Peroxisome - Billgrantia diversa
KEGG pathway hamc04146
Organism: Billgrantia diversa (Prokaryotes > Bacteria > other Gammaproteobacteria > Billgrantia)
The steps and any description are KEGG's general ones. This genome's genes are matched to them by orthology.
Class: Cellular Processes > Transport and catabolism

Genes:
* HNO52_07505: AMP-binding protein [K01897; EC 6.2.1.3]
* nudC (HNO52_10155): (GenBank) NAD(+) diphosphatase [K03426; EC 3.6.1.22]
* HNO52_16695: malonyl-CoA decarboxylase [K01578; EC 4.1.1.9]
* HNO52_16165: aminotransferase class V-fold PLP-dependent enzyme [K00830; EC 2.6.1.44, 2.6.1.45, 2.6.1.51]
* icd (HNO52_06960): (GenBank) NADP-dependent isocitrate dehydrogenase [K00031; EC 1.1.1.42]
* HNO52_01500: hydroxymethylglutaryl-CoA lyase [K01640; EC 4.1.3.4]
* HNO52_08720: hydroxymethylglutaryl-CoA lyase [K01640; EC 4.1.3.4]
* katE (HNO52_06835): (GenBank) catalase HPII [K03781; EC 1.11.1.6]
* HNO52_01705: superoxide dismutase [K04565; EC 1.15.1.1]
* HNO52_07895: superoxide dismutase [K04564; EC 1.15.1.1]
* HNO52_17795: superoxide dismutase [Fe] [K04564; EC 1.15.1.1]
